A KEGG organism pathway
Organism: Salipiger bruguierae H15
Projected from a reference pathway through KEGG orthologs, so not all of it need apply to this organism.
Only part of this genome's gene assignments is listed here.

[Reactions]
4-Maleylacetoacetate <=> 4-Fumarylacetoacetate (R03181, EC 5.2.1.2). Catalysed by maleylacetoacetate isomerase: maiA (PVT71_20730).

This pathway is Tyrosine metabolism - Salipiger bruguierae H15.
KEGG pathway sbru00350
Class: Metabolism > Amino acid metabolism
